A KEGG organism pathway
Organism: Saccharomyces eubayanus (Eukaryotes > Fungi > Ascomycetes > Saccharomycetes)
The steps and any description are KEGG's general ones. This genome's genes are matched to them by orthology.

Reaction sequence 1
1. L-Glutamate => 4-Aminobutanoate. L-Glutamate <=> 4-Aminobutanoate + CO2 (R00261, EC 4.1.1.15). Catalysed by glutamate decarboxylase: DI49_4334.
2. 4-Aminobutanoate <=> Succinate semialdehyde. 4-Aminobutanoate + 2-Oxoglutarate <=> Succinate semialdehyde + L-Glutamate (R01648, EC 2.6.1.19). Catalysed by 4-aminobutyrate aminotransferase / (S)-3-amino-2-methylpropionate transaminase: DI49_1982.
3. Succinate semialdehyde => Succinate. Succinate semialdehyde + NAD+ + H2O <=> Succinate + NADH + H+ (R00713, EC 1.2.1.16). Catalysed by succinate-semialdehyde dehydrogenase / glutarate-semialdehyde dehydrogenase: DI49_0187. Alternatively: Succinate semialdehyde + NADP+ + H2O <=> Succinate + NADPH + H+ (R00714, EC 1.2.1.16, 1.2.1.79). Catalysed by succinate-semialdehyde dehydrogenase / glutarate-semialdehyde dehydrogenase: DI49_0187.

Further reactions
  L-Glutamate <=> Ammonia + 2-Oxoglutarate. L-Glutamate + NAD+ + H2O <=> 2-Oxoglutarate + Ammonia + NADH + H+ (R00243, EC 1.4.1.2). Catalysed by glutamate dehydrogenase: DI49_0866.
  L-Glutamine + 2-Oxoglutarate => L-Glutamate. 2 L-Glutamate + NAD+ <=> L-Glutamine + 2-Oxoglutarate + NADH + H+ (R00093, EC 1.4.1.14). Catalysed by glutamate synthase (NADH): DI49_0907.
  L-Glutamate <=> Ammonia + 2-Oxoglutarate. L-Glutamate + NADP+ + H2O <=> 2-Oxoglutarate + Ammonia + NADPH + H+ (R00248, EC 1.4.1.4). Catalysed by glutamate dehydrogenase (NADP+): DI49_5188, DI49_0002.
  L-Glutamate => L-Glutamine. ATP + L-Glutamate + Ammonia <=> ADP + Orthophosphate + L-Glutamine (R00253, EC 6.3.1.2). Catalysed by glutamine synthetase: DI49_5493.
  L-Glutamine => Ammonia + L-Glutamate. L-Glutamine + H2O <=> L-Glutamate + Ammonia (R00256, EC 6.3.5.5). Catalysed by carbamoyl-phosphate synthase large subunit: DI49_3119; carbamoyl-phosphate synthase small subunit: DI49_5122; carbamoyl-phosphate synthase / aspartate carbamoyltransferase: DI49_2892.
  L-Glutamine => Carbamoyl phosphate. 2 ATP + L-Glutamine + HCO3- + H2O <=> 2 ADP + Orthophosphate + L-Glutamate + Carbamoyl phosphate (R00575, EC 6.3.5.5). Catalysed by carbamoyl-phosphate synthase large subunit: DI49_3119; carbamoyl-phosphate synthase small subunit: DI49_5122; carbamoyl-phosphate synthase / aspartate carbamoyltransferase: DI49_2892.
  2-Oxoglutaramate => 2-Oxoglutarate. 2-Oxoglutaramate + H2O <=> 2-Oxoglutarate + Ammonia (R00269, EC 3.5.1.3). Catalysed by omega-amidase: DI49_3851.
  L-Glutamine => D-Glucosamine 6-phosphate. L-Glutamine + D-Fructose 6-phosphate <=> L-Glutamate + D-Glucosamine 6-phosphate (R00768, EC 2.6.1.16). Catalysed by glutamine---fructose-6-phosphate transaminase (isomerizing): DI49_3272, DI49_4173.
  L-Glutamine => 5-Phosphoribosylamine. 5-Phosphoribosylamine + Diphosphate + L-Glutamate <=> L-Glutamine + 5-Phospho-alpha-D-ribose 1-diphosphate + H2O (R01072, EC 2.4.2.14). Catalysed by amidophosphoribosyltransferase: DI49_4387.
  (S)-1-Pyrroline-5-carboxylate <=> L-Glutamate. (S)-1-Pyrroline-5-carboxylate + NAD+ + 2 H2O <=> L-Glutamate + NADH + H+ (R00707, EC 1.2.1.88). Catalysed by 1-pyrroline-5-carboxylate dehydrogenase: DI49_2443.
  (S)-1-Pyrroline-5-carboxylate <=> L-Glutamate. (S)-1-Pyrroline-5-carboxylate + NADP+ + 2 H2O <=> L-Glutamate + NADPH + H+ (R00708, EC 1.2.1.88). Catalysed by 1-pyrroline-5-carboxylate dehydrogenase: DI49_2443.
  L-Alanine <=> Pyruvate. L-Alanine + 2-Oxoglutarate <=> Pyruvate + L-Glutamate (R00258, EC 2.6.1.2). Catalysed by alanine transaminase: DI49_3616, DI49_0306.
  L-Alanine => Pyruvate. L-Alanine + Glyoxylate <=> Pyruvate + Glycine (R00369, EC 2.6.1.44). Catalysed by alanine-glyoxylate transaminase / serine-glyoxylate transaminase / serine-pyruvate transaminase: DI49_1625.
  2-Oxosuccinamate => Oxaloacetate. 2-Oxosuccinamate + H2O <=> Oxaloacetate + Ammonia (R00348, EC 3.5.1.3). Catalysed by omega-amidase: DI49_3851.
  L-Aspartate <=> Oxaloacetate. L-Aspartate + 2-Oxoglutarate <=> Oxaloacetate + L-Glutamate (R00355, EC 2.6.1.1). Catalysed by aspartate aminotransferase, cytoplasmic: DI49_3555; aspartate aminotransferase, mitochondrial: DI49_3270.
  L-Asparagine => L-Aspartate. L-Asparagine + H2O <=> L-Aspartate + Ammonia (R00485, EC 3.5.1.1). Catalysed by L-asparaginase: DI49_0501.
  L-Aspartate <=> L-Asparagine. ATP + L-Aspartate + L-Glutamine + H2O <=> AMP + Diphosphate + L-Asparagine + L-Glutamate (R00578, EC 6.3.5.4). Catalysed by asparagine synthase (glutamine-hydrolysing): DI49_2086, DI49_5589.
  L-Aspartate => N6-(1,2-Dicarboxyethyl)-AMP. GTP + IMP + L-Aspartate <=> GDP + Orthophosphate + N6-(1,2-Dicarboxyethyl)-AMP (R01135, EC 6.3.4.4). Catalysed by adenylosuccinate synthase: DI49_4524.
  N6-(1,2-Dicarboxyethyl)-AMP => Fumarate. N6-(1,2-Dicarboxyethyl)-AMP <=> Fumarate + AMP (R01083, EC 4.3.2.2). Catalysed by adenylosuccinate lyase: DI49_3858.
  L-Aspartate => N-Carbamoyl-L-aspartate. Carbamoyl phosphate + L-Aspartate <=> Orthophosphate + N-Carbamoyl-L-aspartate (R01397, EC 2.1.3.2). Catalysed by carbamoyl-phosphate synthase / aspartate carbamoyltransferase: DI49_2892.
  L-Aspartate => N-(L-Arginino)succinate. ATP + L-Citrulline + L-Aspartate <=> AMP + Diphosphate + N-(L-Arginino)succinate (R01954, EC 6.3.4.5). Catalysed by argininosuccinate synthase: DI49_2346.
  N-(L-Arginino)succinate => Fumarate. N-(L-Arginino)succinate <=> Fumarate + L-Arginine (R01086, EC 4.3.2.1). Catalysed by argininosuccinate lyase: DI49_2425.

Compounds on the reference map, across all species
Ammonia; Pyruvate; L-Glutamate; 2-Oxoglutarate; Oxaloacetate; L-Alanine; Succinate; L-Aspartate; L-Glutamine; Fumarate; L-Asparagine; Citrate; Carbamoyl phosphate; Succinate semialdehyde; 4-Aminobutanoate; D-Glucosamine 6-phosphate; D-Aspartate; N-Carbamoyl-L-aspartate; 2-Oxoglutaramate; N-Acetyl-L-aspartate; 2-Oxosuccinamate; 5-Phosphoribosylamine; N-(L-Arginino)succinate; N6-(1,2-Dicarboxyethyl)-AMP; (S)-1-Pyrroline-5-carboxylate; N-Acetylaspartylglutamate; beta-Citryl-L-glutamate; N-Acetylaspartylglutamylglutamate

Name of this pathway: Alanine, aspartate and glutamate metabolism - Saccharomyces eubayanus
KEGG pathway seub00250
Class: Metabolism > Amino acid metabolism

Modules complete in this genome
  GABA (gamma-Aminobutyrate) shunt (M00027)

Related pathways
  Glycolysis / Gluconeogenesis; Citrate cycle (TCA cycle); Arginine biosynthesis; Purine metabolism; Pyrimidine metabolism; Glycine, serine and threonine metabolism; Monobactam biosynthesis; Lysine biosynthesis; Arginine and proline metabolism; Histidine metabolism; beta-Alanine metabolism; Cyanoamino acid metabolism; D-Amino acid metabolism; Glutathione metabolism; Amino sugar and nucleotide sugar metabolism; Pyruvate metabolism; Glyoxylate and dicarboxylate metabolism; Butanoate metabolism; C5-Branched dibasic acid metabolism; Nicotinate and nicotinamide metabolism; Pantothenate and CoA biosynthesis; Porphyrin metabolism; Nitrogen metabolism
